# Aminoacyl-tRNA biosynthesis - Bulleidia sp. zg-1006
KEGG pathway bull00970
Organism: Bulleidia sp. zg-1006 (Prokaryotes > Bacteria > other Bacillota > Bulleidia)
Projected from a reference pathway through KEGG orthologs, so not all of it need apply to this organism.
Class: Genetic Information Processing > Translation

Reactions:
- L-Tyrosine => L-Tyrosyl-tRNA(Tyr). ATP + L-Tyrosine + tRNA(Tyr) <=> AMP + Diphosphate + L-Tyrosyl-tRNA(Tyr) (R02918, EC 6.1.1.1). Catalysed by tyrosyl-tRNA synthetase: JOS54_03100.
- L-Alanine => L-Alanyl-tRNA. ATP + L-Alanine + tRNA(Ala) <=> AMP + Diphosphate + L-Alanyl-tRNA (R03038, EC 6.1.1.7). Catalysed by alanyl-tRNA synthetase: JOS54_01550, alaS (JOS54_03290).
- L-Arginine => L-Arginyl-tRNA(Arg). ATP + L-Arginine + tRNA(Arg) <=> AMP + Diphosphate + L-Arginyl-tRNA(Arg) (R03646, EC 6.1.1.19). Catalysed by arginyl-tRNA synthetase: JOS54_01830.
- L-Asparagine => L-Asparaginyl-tRNA(Asn). ATP + L-Asparagine + tRNA(Asn) <=> AMP + Diphosphate + L-Asparaginyl-tRNA(Asn) (R03648, EC 6.1.1.22). Catalysed by asparaginyl-tRNA synthetase: asnS (JOS54_00430).
- L-Asparaginyl-tRNA(Asn) => L-Aspartyl-tRNA(Asn). L-Asparaginyl-tRNA(Asn) + L-Glutamate + Orthophosphate + ADP <=> L-Aspartyl-tRNA(Asn) + L-Glutamine + ATP + H2O (R04212, EC 6.3.5.6). Catalysed by aspartyl-tRNA(Asn)/glutamyl-tRNA(Gln) amidotransferase subunit A: gatA (JOS54_06285); aspartyl-tRNA(Asn)/glutamyl-tRNA(Gln) amidotransferase subunit B: gatB (JOS54_06280); aspartyl-tRNA(Asn)/glutamyl-tRNA(Gln) amidotransferase subunit C: JOS54_06290.
- L-Cysteine => L-Cysteinyl-tRNA(Cys). ATP + L-Cysteine + tRNA(Cys) <=> AMP + Diphosphate + L-Cysteinyl-tRNA(Cys) (R03650, EC 6.1.1.16). Catalysed by cysteinyl-tRNA synthetase: JOS54_00275.
- Glutaminyl-tRNA => L-Glutamyl-tRNA(Gln). Glutaminyl-tRNA + L-Glutamate + Orthophosphate + ADP <=> L-Glutamyl-tRNA(Gln) + L-Glutamine + ATP + H2O (R03905, EC 6.3.5.7). Catalysed by aspartyl-tRNA(Asn)/glutamyl-tRNA(Gln) amidotransferase subunit A: gatA; aspartyl-tRNA(Asn)/glutamyl-tRNA(Gln) amidotransferase subunit B: gatB; aspartyl-tRNA(Asn)/glutamyl-tRNA(Gln) amidotransferase subunit C: JOS54_06290.
- Glycine => Glycyl-tRNA(Gly). ATP + Glycine + tRNA(Gly) <=> AMP + Diphosphate + Glycyl-tRNA(Gly) (R03654, EC 6.1.1.14). Catalysed by glycyl-tRNA synthetase: JOS54_03970.
- L-Histidine => L-Histidyl-tRNA(His). ATP + L-Histidine + tRNA(His) <=> AMP + Diphosphate + L-Histidyl-tRNA(His) (R03655, EC 6.1.1.21). Catalysed by histidyl-tRNA synthetase: JOS54_04600.
- L-Isoleucine => L-Isoleucyl-tRNA(Ile). ATP + L-Isoleucine + tRNA(Ile) <=> AMP + Diphosphate + L-Isoleucyl-tRNA(Ile) (R03656, EC 6.1.1.5). Catalysed by isoleucyl-tRNA synthetase: ileS (JOS54_05520).
- L-Leucine => L-Leucyl-tRNA. ATP + L-Leucine + tRNA(Leu) <=> AMP + Diphosphate + L-Leucyl-tRNA (R03657, EC 6.1.1.4). Catalysed by leucyl-tRNA synthetase: JOS54_03735.
- L-Lysine => L-Lysyl-tRNA. ATP + L-Lysine + tRNA(Lys) <=> AMP + Diphosphate + L-Lysyl-tRNA (R03658, EC 6.1.1.6). Catalysed by lysyl-tRNA synthetase, class II: lysS (JOS54_05030).
- L-Methionine => L-Methionyl-tRNA. ATP + L-Methionine + tRNA(Met) <=> AMP + Diphosphate + L-Methionyl-tRNA (R03659, EC 6.1.1.10). Catalysed by methionyl-tRNA synthetase: metG (JOS54_00200).
- L-Methionyl-tRNA + 10-Formyltetrahydrofolate <=> Tetrahydrofolate + N-Formylmethionyl-tRNA (R03940, EC 2.1.2.9). Catalysed by methionyl-tRNA formyltransferase: JOS54_03025.
- L-Phenylalanine => L-Phenylalanyl-tRNA(Phe). ATP + L-Phenylalanine + tRNA(Phe) <=> AMP + Diphosphate + L-Phenylalanyl-tRNA(Phe) (R03660, EC 6.1.1.20). Catalysed by phenylalanyl-tRNA synthetase alpha chain: pheS (JOS54_04880); phenylalanyl-tRNA synthetase beta chain: pheT (JOS54_04875).
- L-Proline => L-Prolyl-tRNA(Pro). ATP + L-Proline + tRNA(Pro) <=> AMP + Diphosphate + L-Prolyl-tRNA(Pro) (R03661, EC 6.1.1.15). Catalysed by prolyl-tRNA synthetase: JOS54_03545.
- L-Serine => L-Seryl-tRNA(Ser). ATP + L-Serine + tRNA(Ser) <=> AMP + Diphosphate + L-Seryl-tRNA(Ser) (R03662, EC 6.1.1.11). Catalysed by seryl-tRNA synthetase: serS (JOS54_00040).
- L-Threonine => L-Threonyl-tRNA(Thr). ATP + L-Threonine + tRNA(Thr) <=> AMP + Diphosphate + L-Threonyl-tRNA(Thr) (R03663, EC 6.1.1.3). Catalysed by threonyl-tRNA synthetase: thrS (JOS54_03555).
- L-Tryptophan => L-Tryptophanyl-tRNA(Trp). ATP + L-Tryptophan + tRNA(Trp) <=> AMP + Diphosphate + L-Tryptophanyl-tRNA(Trp) (R03664, EC 6.1.1.2). Catalysed by tryptophanyl-tRNA synthetase: trpS (JOS54_03270).
- L-Valine => L-Valyl-tRNA(Val). ATP + L-Valine + tRNA(Val) <=> AMP + Diphosphate + L-Valyl-tRNA(Val) (R03665, EC 6.1.1.9). Catalysed by valyl-tRNA synthetase: JOS54_03010.
- L-Aspartate => L-Aspartyl-tRNA(Asp). tRNA(Asp) + L-Aspartate + ATP <=> L-Aspartyl-tRNA(Asp) + Diphosphate + AMP (R05577, EC 6.1.1.12). Catalysed by aspartyl-tRNA synthetase: aspS (JOS54_04595).
- L-Serine => L-Seryl-tRNA(Sec). ATP + L-Serine + tRNA(Sec) <=> AMP + Diphosphate + L-Seryl-tRNA(Sec) (R08218, EC 6.1.1.11). Catalysed by seryl-tRNA synthetase: serS.

Other genes on the map:
- JOS54_06865: tRNA-Ala [K14218]
- JOS54_01825: tRNA-Arg [K14219]
- JOS54_04780: tRNA-Arg [K14219]
- JOS54_06380: tRNA-Arg [K14219]
- JOS54_01115: tRNA-Gln [K14223]
- JOS54_05180: tRNA-Glu [K14224]
- JOS54_01125: tRNA-Gly [K14225]
- JOS54_00515: tRNA-His [K14226]
- JOS54_06860: tRNA-Ile [K14227]
- JOS54_01530: tRNA-Lys [K14229]
- JOS54_04755: tRNA-Met [K14230]
- JOS54_04765: tRNA-Ile [K14230]
- JOS54_04770: tRNA-Met [K14230]
- JOS54_04750: tRNA-Phe [K14231]
- JOS54_04775: tRNA-Pro [K14232]
- JOS54_04760: tRNA-Ser [K14233]
- JOS54_05720: tRNA-Ser [K14233]
- JOS54_01105: tRNA-Thr [K14234]
- JOS54_01545: tRNA-Thr [K14234]
- JOS54_01110: tRNA-Tyr [K14236]
- JOS54_01100: tRNA-Val [K14237]
